D-ribose 5-phosphate biosynthesis in Methanobacterium formicicum

Class: Carbohydrate biosynthesis. Proteins placed by automatic annotation (unreviewed entries).

Member: 5,6,7,8-tetrahydromethanopterin hydro-lyase (EC 4.2.1.147); 3-hexulose-6-phosphate synthase (EC 4.1.2.43). Genes: fae-hps (MB9_0021, A0A090I8W8)
  5,6,7,8-tetrahydromethanopterin + formaldehyde = 5,10-methylenetetrahydromethanopterin + H2O [RHEA:24678]
  D-ribulose 5-phosphate + formaldehyde = D-arabino-hex-3-ulose 6-phosphate [RHEA:25201]
